Organism: Bradyrhizobium retamae. Proteins placed by automatic annotation (unreviewed entries).

Other members. Genes: CQ13_24510 (A0A0R3N5E9)

Pathway: protein glycosylation (protein modification) in Bradyrhizobium retamae.
